L-histidine biosynthesis in Photobacterium profundum SS9

Class: Amino-acid biosynthesis. Proteins placed by automatic annotation (unreviewed entries).

Sub-pathway: L-histidine from 5-phospho-alpha-D-ribose 1-diphosphate
Step 7 of 9: histidinol-phosphate transaminase (EC 2.6.1.9). Genes: HISC (PBPRB1129, Q6LI79)
  L-histidinol phosphate + 2-oxoglutarate = 3-(imidazol-4-yl)-2-oxopropyl phosphate + L-glutamate [RHEA:23744]
